Organism: Limnohabitans planktonicus II-D5. Proteins placed by automatic annotation (unreviewed entries).

Sub-pathway: isopentenyl diphosphate from 1-deoxy-D-xylulose 5-phosphate
Step 1 of 6: 1-deoxy-D-xylulose-5-phosphate reductoisomerase (EC 1.1.1.267). Genes: dxr (H663_003190, A0A2T7UH08)
  2-C-methyl-D-erythritol 4-phosphate + NADP(+) = 1-deoxy-D-xylulose 5-phosphate + NADPH + H(+) [RHEA:13717]
Step 2 of 6: 2-C-methyl-D-erythritol 4-phosphate cytidylyltransferase (EC 2.7.7.60). Genes: ispD (H663_015100, A0A2T7UB18)
  2-C-methyl-D-erythritol 4-phosphate + CTP + H(+) = 4-CDP-2-C-methyl-D-erythritol + diphosphate [RHEA:13429]
Step 3 of 6: 4-(cytidine 5'-diphospho)-2-C-methyl-D-erythritol kinase (EC 2.7.1.148). Genes: ispE (H663_012320, A0A2T7UCH7)
  4-CDP-2-C-methyl-D-erythritol + ATP = 4-CDP-2-C-methyl-D-erythritol 2-phosphate + ADP + H(+) [RHEA:18437]
Step 4 of 6: 2-C-methyl-D-erythritol 2,4-cyclodiphosphate synthase (EC 4.6.1.12). Genes: ispF (H663_015095, A0A2T7UAZ4)
  4-CDP-2-C-methyl-D-erythritol 2-phosphate = 2-C-methyl-D-erythritol 2,4-cyclic diphosphate + CMP [RHEA:23864]
Step 5 of 6: (E)-4-hydroxy-3-methylbut-2-enyl-diphosphate synthase (flavodoxin) (EC 1.17.7.3). Genes: ispG (H663_003530, A0A2T7UH80)
  (2E)-4-hydroxy-3-methylbut-2-enyl diphosphate + oxidized [flavodoxin] + H2O + 2 H(+) = 2-C-methyl-D-erythritol 2,4-cyclic diphosphate + reduced [flavodoxin] [RHEA:43604]
Step 6 of 6: 4-hydroxy-3-methylbut-2-enyl diphosphate reductase (EC 1.17.7.4). Genes: ispH (H663_016350, A0A2T7UAE2)
  isopentenyl diphosphate + 2 oxidized [2Fe-2S]-[ferredoxin] + H2O = (2E)-4-hydroxy-3-methylbut-2-enyl diphosphate + 2 reduced [2Fe-2S]-[ferredoxin] + 2 H(+) [RHEA:24488]
  dimethylallyl diphosphate + 2 oxidized [2Fe-2S]-[ferredoxin] + H2O = (2E)-4-hydroxy-3-methylbut-2-enyl diphosphate + 2 reduced [2Fe-2S]-[ferredoxin] + 2 H(+) [RHEA:24825]

Pathway: isopentenyl diphosphate biosynthesis via DXP pathway (isoprenoid biosynthesis) in Limnohabitans planktonicus II-D5.
